Organism: Zostera marina
Source: MapMan bin assignment (PLAZA 5.0)

Shared ATPase component (1):
Zosma02g25490

Complex (2):
Zosma03g21330, Zosma04g20720

Complex (5):
Zosma01g02280, Zosma04g02870, Zosma04g19530, Zosma05g12610, Zosma06g17330

Complex (3):
Zosma04g14550, Zosma01g27010, Zosma05g14450

MapMan bin: Chromatin organisation > nucleosome remodeling > ISWI chromatin remodeling complexes
Identifier: 12.4.2
Parent bin: Chromatin organisation > nucleosome remodeling
Child terms with annotated genes: Chromatin organisation > nucleosome remodeling > ISWI chromatin remodeling complexes > shared ATPase component (CHR11/CHR17) (1); Chromatin organisation > nucleosome remodeling > ISWI chromatin remodeling complexes > ISWI-CDM complex (2); Chromatin organisation > nucleosome remodeling > ISWI chromatin remodeling complexes > ISWI-CRA complex (5); Chromatin organisation > nucleosome remodeling > ISWI chromatin remodeling complexes > ISWI-CDD complex (3)
